EMBL GEMs Coprothermobacter platensis DSM 11748: Nitrogen metabolism
Organism: Coprothermobacter platensis DSM 11748
5 reactions and 3 genes.
The model file names no subsystems; reactions are grouped by the subsystem or pathway that their identifiers have in BiGG, VMH, KEGG or MetaCyc, so a group may be only a fragment of its pathway.

- Allantoin + H2O → Allantoate + H+ in the cytosol. Allantoinase (EC 3.5.2.5), encoded by WP_018962696.1.
- ATP + CO2 + Ammonium ⇌ ADP + Carbamoyl phosphate + 2 H+ in the cytosol. Carbamate kinase (EC 2.7.2.2), encoded by WP_018963354.1.
- CO2 + 5,10-Methylenetetrahydrofolate + NADH + Ammonium → Glycine + NAD+ + 5,6,7,8-Tetrahydrofolate in the cytosol. GLYCL 2 (EC 2.1.2.10), encoded by WP_018963338.1.
- Menaquinol 8 [cytosol] + Nitrate [periplasm] → Menaquinone 8 [cytosol] + H2O [periplasm] + Nitrite [periplasm]. Nitrate reductase (Menaquinol-8) (periplasm) (EC 1.7.99.4), no gene assigned.
- 2 H+ + H2O + (-)-Ureidoglycolate → CO2 + Glyoxylate + 2 Ammonium in the cytosol. Ureidoglycolate hydrolase (EC 3.5.3.19), no gene assigned.

Genes: WP_018962696.1, WP_018963354.1, WP_018963338.1